Organism: Populus trichocarpa
Source: PlantGSEA

Genes (2):
Potri.017G111900, Potri.006G249600

Gene set: KEGG_PROTEASOME_MATURATION_PROTEIN
proteasome maturation protein
